Translation factors in Thiothrix subterranea Ku-5

Genome GCF_016772315.1 (Gammaproteobacteria); 11 of 21 orthologous groups present.

- TufA, Translation elongation factor EF-Tu, a GTPase (COG0050): HMY34_RS06765 (WP_202718508.1, 396 aa)
- Pth, Peptidyl-tRNA hydrolase (COG0193; EC 3.1.1.29): HMY34_RS15900 (WP_202716420.1, 191 aa)
  an N-acyl-L-alpha-aminoacyl-tRNA + H2O = an N-acyl-L-amino acid + a tRNA + H(+)
- PrfA, Protein chain release factor RF1 (COG0216): HMY34_RS15860 (WP_202716413.1, 359 aa)
- Efp, Translation elongation factor P (EF-P)/translation initiation factor 5A (eIF-5A) (COG0231): HMY34_RS00465 (WP_202717214.1, 189 aa)
- Tsf, Translation elongation factor EF-Ts (COG0264): HMY34_RS16010 (WP_202716441.1, 289 aa)
- InfC, Translation initiation factor IF-3 (COG0290): HMY34_RS01840 (WP_266096943.1, 188 aa)
- InfA, Translation initiation factor IF-1 (COG0361): HMY34_RS19780 (WP_202717118.1, 72 aa)
- FusA, Translation elongation factor EF-G, a GTPase (COG0480): HMY34_RS06705 (WP_202718499.1, 701 aa), HMY34_RS08965 (WP_202718901.1, 698 aa)
- InfB, Translation initiation factor IF-2, a GTPase (COG0532): HMY34_RS03510 (WP_228287969.1, 743 aa)
- PrfB, Protein chain release factor PrfB (COG1186): HMY34_RS16735 (WP_202716572.1, 130 aa), HMY34_RS17220 (WP_202716664.1, 364 aa)
- PrfC, Peptide chain release factor RF-3 (COG4108): HMY34_RS02920 (WP_202717821.1, 530 aa)
Not found in this genome: SUI1 (COG0023), SUI2 (COG1093), GCD2 (COG1184), eRF1 (COG1503), GCD7 (COG1601), TIF6 (COG1976), EFB1 (COG2092), SelB (COG3276), TEF1 (COG5256), GCD11 (COG5257)
